A KEGG organism pathway
Organism: Natrinema versiforme (Prokaryotes > Archaea > Methanobacteriota > Natrinema)
Derived from the reference map by orthology, which does not show that the pathway is active here.

Reactions:
  L-Aspartate => 4-Phospho-L-aspartate. ATP + L-Aspartate <=> ADP + 4-Phospho-L-aspartate (R00480, EC 2.7.2.4). Catalysed by aspartate kinase: FEJ81_00040.
  Pyruvate + L-Aspartate 4-semialdehyde => (2S,4S)-4-Hydroxy-2,3,4,5-tetrahydrodipicolinate. L-Aspartate 4-semialdehyde + Pyruvate <=> (2S,4S)-4-Hydroxy-2,3,4,5-tetrahydrodipicolinate + H2O (R10147, EC 4.3.3.7). Catalysed by 4-hydroxy-tetrahydrodipicolinate synthase: FEJ81_15470, FEJ81_16275, FEJ81_20645, FEJ81_20695, FEJ81_21970, FEJ81_21975, FEJ81_22200.
  (2S,4S)-4-Hydroxy-2,3,4,5-tetrahydrodipicolinate => 2,3,4,5-Tetrahydrodipicolinate. 2,3,4,5-Tetrahydrodipicolinate + NAD+ + H2O <=> (2S,4S)-4-Hydroxy-2,3,4,5-tetrahydrodipicolinate + NADH + H+ (R04198, EC 1.17.1.8). Catalysed by 4-hydroxy-tetrahydrodipicolinate reductase: dapB (FEJ81_15465).
  (2S,4S)-4-Hydroxy-2,3,4,5-tetrahydrodipicolinate => 2,3,4,5-Tetrahydrodipicolinate. 2,3,4,5-Tetrahydrodipicolinate + NADP+ + H2O <=> (2S,4S)-4-Hydroxy-2,3,4,5-tetrahydrodipicolinate + NADPH + H+ (R04199, EC 1.17.1.8). Catalysed by 4-hydroxy-tetrahydrodipicolinate reductase: dapB.

Other genes on the map:
  asd (FEJ81_10140): aspartate-semialdehyde dehydrogenase [K00133; EC 1.2.1.11]

This pathway is Monobactam biosynthesis - Natrinema versiforme.
KEGG pathway nvr00261
Class: Metabolism > Biosynthesis of other secondary metabolites

Monobactams are beta-lactam antibiotics containing a monocyclic beta-lactam nucleus, which is structurally different from penicillin and cephalosporin core structures with another fused ring. This diagram shows biosynthesis of nocardicin A, a naturally occurring monobactam, via the pentapeptide formed by condensation of L-4-hydroxyphenylglycine (L-pHPG), L-arginine and L-serine. Other naturally occurring monobactams are also shown but the biosynthetic pathway is not yet fully characterized. Sulfazecin and other 3-aminomonobactamic acid derivatives are derived from serine or threonine, and tabtoxinine-beta-lactam is a phytotoxin. Aztreonam, a synthetic monobactam originally isolated as SQ 26,180 from Chromobacterium violaceum, is the first clinically used monobactam.
